Organism: Mimulus guttatus
Source: MguttatusCyc enzyme list, placed on PMN pathways by enzyme name (computationally predicted pathway/genome database)

Reactions in order:
1. a long-chain fatty acid + coenzyme A + ATP => a long-chain fatty acyl-CoA + diphosphate + AMP (EC 6.2.1.3)
   enzyme: Very long-chain acyl-CoA synthetase, encoded by Migut.L00771, Migut.D00057, Migut.L00770, Migut.B00284, Migut.K01282, Migut.I00934, Migut.O00423, Migut.B01857, Migut.A00645, Migut.N02009, Migut.C01124, Migut.H01281

Genes (12): Migut.L00771, Migut.D00057, Migut.L00770, Migut.B00284, Migut.K01282, Migut.I00934, Migut.O00423, Migut.B01857, Migut.A00645, Migut.N02009, Migut.C01124, Migut.H01281

The pathway described above is: long-chain fatty acid activation

Identifier: PWY-5143
Synonyms: long-chain acyl-CoA synthetase pathway
Pathway class: Metabolite Activation; Fatty Acid and Lipid Biosynthesis
Evidence in the reference record: experimental

Summary (from the reference record of this pathway):
Acyl-CoA synthetases (ACS) are important in intracellular movements of fatty acids. Intracellular membranes are generally barriers of acyl-CoAs, thus fatty acid transport involves the generation of free fatty acids and subsequent activation to acyl-CoAs after crossing the membrane. Acyl-CoAs are substrates for the biosynthesis of seed storage lipids, membrane lipids, wax, cutin and suberin. In plant cells, ACS activity has been detected in plastids, oil bodies, peroxisomes, mitochondria, and the ER. The Arabidopsis genome has nine functional genes encoding acyl-CoA synthetase[PMID 12177484]. Genetic and biochemical evidence have sorted physiological roles for some of them. The plastidial LACS9 contributes to the activation of de novo synthesized fatty acids during their exporting from the chloroplast[PMID 12177483]. LACS6 and LACS7 are peroxisome-localized and are involved in fatty acids beta-oxidation (fatty acid β-oxidation II (peroxisome)) in the peroxisome[PMID 12366803]. LACS2 is required for cutin biosynthesis (cutin biosynthesis). LACS2 was shown to activate the cutin monomer 16-hydroxypalmitate[PMID 14973169]. The resulted 16-hydroxypalmitoyl-CoA is a substrate for the second hydroxylation to yield another cutin monomer 10,16-dihydroxypalmitate.
